EMBL GEMs Actinoplanes rectilineatus NRRL B 16090: Purine metabolism
Organism: Actinoplanes rectilineatus NRRL B 16090
3 reactions and 2 genes.
The model file names no subsystems; reactions are grouped by the subsystem or pathway that their identifiers have in BiGG, VMH, KEGG or MetaCyc, so a group may be only a fragment of its pathway.

- Allantoin [extracellular space] + H+ [extracellular space] ⇌ Allantoin [cytosol] + H+ [cytosol]. Allantoin transport in via proton symport, no gene assigned.
- Guanosine + H2O → Guanine + D-Ribose in the cytosol. Gnnuc (EC 3.2.2.8), encoded by WP_045742164.1.
- ATP + IDP → ADP + ITP in the cytosol. Nucleoside diphosphate kinase  ATPIDP (EC 2.7.4.6), encoded by WP_045743423.1.